RNA processing > organelle machinery > RNA modification > C-to-U RNA editing > PPR-type RNA editing factor activities > RNA editing factor (OTP82)
Helianthus annuus, MapMan bin assignment (PLAZA 5.0)

Identifier: 16.11.3.3.4.52
Parent bin: RNA processing > organelle machinery > RNA modification > C-to-U RNA editing > PPR-type RNA editing factor activities

Genes assigned to this bin (1):
- HanXRQChr04g0114041
